MapMan bin: Cell cycle organisation > mitosis and meiosis > meiotic recombination > meiotic initiation > transcription factor (MMD1/DUET)
Species: Amborella trichopoda
Database: MapMan bin assignment (PLAZA 5.0)
Identifier: 13.3.5.1.3
Parent bin: Cell cycle organisation > mitosis and meiosis > meiotic recombination > meiotic initiation

Genes assigned to this bin (3):
- ATR0021G020
- ATR0021G049
- ATR0804G051
